Pantothenate/CoA biosynthesis in Candidatus Berkelbacteria bacterium

Genome GCA_016432565.1 (Other_Bacteria); 2 of 13 orthologous groups present.

- GadA, Aspartate 1-decarboxylase (COG0076; EC 4.1.1.11): HZB70_03700 (QQG49872.1, 426 aa)
  L-aspartate + H(+) = beta-alanine + CO2
- CoaE, Dephospho-CoA kinase (COG0237; EC 2.7.1.24): HZB70_00190 (QQG49997.1, 181 aa)
  3'-dephospho-CoA + ATP = ADP + CoA + H(+)
Not found in this genome: PanB (COG0413), PanE (COG1893), PanD (COG0853), PanC (COG0414), aPPS (COG1701), CoaA (COG1072), PanK (COG5146), PoK (COG1829), CoaBC (COG0452), CoaD (COG0669), CAB4 (COG1019)
